1,4-dihydroxy-2-naphthoate biosynthesis in Oceaniferula marina

Class: Quinol/quinone metabolism. Proteins placed by automatic annotation (unreviewed entries).

Sub-pathway: 1,4-dihydroxy-2-naphthoate from chorismate
Step 6 of 7: 1,4-dihydroxy-2-naphthoyl-CoA synthase (EC 4.1.3.36). Genes: menB (HW115_16265, A0A851GHB2)
  2-succinylbenzoyl-CoA + H(+) = 1,4-dihydroxy-2-naphthoyl-CoA + H2O [RHEA:26562]
